# HRH4
Organism: Homo sapiens
Evidence: text mining, prediction, high-throughput screens or automatic expansion of pathway diagrams; not curated as such by hand
Identifier: Q9H3N8
Protein name: Histamine H4 receptor

Text-mined or predicted regulation:
- KMT2B (Histone-lysine N-methyltransferase 2B) induces transcription of HRH4 [ExTRI; PMID 23249737]
- Transcription factors without a cited paper, each regulates transcription of HRH4: CEBPA, CTCF, E2F1, EGR1, ETS1, FOXA1, GATA3, HNF4A, MITF, STAT1, TAL1, TFAP2C [PAZAR, DoRothEA confidence D]